Lipid metabolism > glycerolipid biosynthesis > diacylglycerol > phosphatidate phosphatase (LPP-alpha)
Trochodendron aralioides, MapMan bin assignment (PLAZA 5.0)

Identifier: 5.2.2.1
Parent bin: Lipid metabolism > glycerolipid biosynthesis > diacylglycerol

Genes assigned to this bin (4):
- TAR371G0983
- TAR371G1288
- TAR622G0605
- TAR629G0145
